Target: Bik
Organism: Rattus norvegicus (translated from human by orthology)
Identifier: A0A8I6GEH5

Regulation collected from pathway and interaction resources:
A0A8I6AJ02 inhibits Bik [BioGRID, CA1, Cui2007, DIP, ELM, HINT, HPRD, HuRI, InnateDB, IntAct, KEGG, Lit-BM-17, SPIKE, Wang; PMID 9488477, 9305912, 8816500, 15694340, 17289999, 33961781, 9130713, 9463381, 12853473, 16697956, 9525867, 22705850, 32296183, 17145710]
Bcl2l1 activates or inhibits Bik [BioGRID, CA1, Cui2007, HINT, HPRD, HuRI, InnateDB, IntAct, Lit-BM-17, SPIKE, Wang; PMID 11342619, 9305912, 15694340, 15721256, 26871637, 9027312, 12853473, 16697956, 9525867, 22705850, 16189514, 27107012, 31515488, 32296183]
Bcl2l1 (Bcl-2-like protein 1) activates or inhibits Bik [BioGRID, CA1, Cui2007, HINT, HPRD, HuRI, InnateDB, IntAct, Lit-BM-17, SPIKE, Wang; PMID 11342619, 9305912, 15694340, 15721256, 26871637, 9027312, 12853473, 16697956, 9525867, 22705850, 16189514, 27107012, 31515488, 32296183]
Bcl2l2 inhibits Bik [Cui2007, HINT, HPRD, HuRI, InnateDB, IntAct, Lit-BM-17, SPIKE, Wang; PMID 15694340, 30217970, 25416956, 16697956, 27107012, 32296183, 10381646, 17145710]
Csnk2a1 (Casein kinase II subunit alpha) activates Bik [Cui2007, Kinexus, PhosphoNetworks, PhosphoSite, Wang, iPTMnet, phosphoELM; PMID 11084041, 14633680, 24637719]
Signalling regulators without a cited paper, each activates Bik: Tp53 [Cui2007, Wang]
Ctnnb1 induces transcription of Bik [TFactS; PMID 15592430]
Binding partners, no direction known: A6I200 [HINT, HPRD, HuRI, InnateDB, IntAct, SPIKE; PMID 15694340, 10381646, 25416956, 31515488, 32296183, 16189514]; Bcl2l10 [HINT, HuRI, IntAct; PMID 23235460, 32296183]; Mcl1 [HPRD, Lit-BM-17, SPIKE; PMID 16697956, 21613222, 17145710]